L-kynurenine degradation in Halorubrum lipolyticum DSM 21995

Class: Amino-acid degradation. Proteins placed by automatic annotation (unreviewed entries).

Sub-pathway: L-alanine and anthranilate from L-kynurenine
Step 1 of 1: kynureninase (EC 3.7.1.3). Genes: C469_07051 (M0NUI0)
  3-hydroxy-L-kynurenine + H2O = 3-hydroxyanthranilate + L-alanine + H(+) [RHEA:25143]
  L-kynurenine + H2O = anthranilate + L-alanine + H(+) [RHEA:16813]
